Organism: Daucus carota subsp. Sativus
Source: CarrotCyc enzyme list, placed on PMN pathways by enzyme name (computationally predicted pathway/genome database)

Reactions in order:
1. fumarate + H2O <=> (S)-malate (EC 4.2.1.2)
   enzyme: fumarase C, encoded by DCAR_006747
   follows step 13
2. a 2,3,4-saturated fatty acid + coenzyme A + ATP => a 2,3,4-saturated fatty acyl CoA + diphosphate + AMP (EC 6.2.1)
   no enzyme is linked to this step in the database
3. a 2,3,4-saturated fatty acyl CoA + dioxygen => a (2E)-2-enoyl-CoA + hydrogen peroxide (EC 1.3.3.6)
   enzyme: acyl-CoA oxidase, encoded by DCAR_005150, DCAR_004991, DCAR_008508, DCAR_015400, DCAR_009762, DCAR_010695, DCAR_014237, DCAR_011507, DCAR_021268, DCAR_031638, DCAR_027764, DCAR_027762
4. a (2E)-2-enoyl-CoA + H2O <=> a 2,3,4-saturated (3S)-3-hydroxyacyl-CoA (EC 4.2.1.17)
   enzyme: enoyl-CoA hydratase, encoded by DCAR_030511, DCAR_002848, DCAR_028698, DCAR_027059
5. a 2,3,4-saturated (3S)-3-hydroxyacyl-CoA + NAD+ <=> a 2,3,4-saturated 3-oxoacyl-CoA + NADH + H+ (EC 1.1.1.35)
   enzyme: 3-hydroxyacyl-CoA dehydrogenase, encoded by DCAR_012777, DCAR_030511, DCAR_002848, DCAR_028698, DCAR_027059
6. a 2,3,4-saturated 3-oxoacyl-CoA + coenzyme A => a 2,3,4-saturated fatty acyl CoA + acetyl-CoA (EC 2.3.1.16)
   enzyme: Acetyl-CoA C-acyltransferase, encoded by DCAR_004712, DCAR_001515, DCAR_008931, DCAR_024093, DCAR_027662, DCAR_027375
7. acetyl-CoA + H2O + oxaloacetate => citrate + coenzyme A + H+ (EC 2.3.3.3, 2.3.3.16, 2.3.3.1)
   enzyme: citrate synthase, encoded by DCAR_009790, DCAR_012665, DCAR_029593
   follows step 12
8. citrate <=> cis-aconitate + H2O (EC 4.2.1.3)
   enzyme: aconitase, encoded by DCAR_022565, DCAR_022564, DCAR_019766
9. cis-aconitate + H2O <=> D-threo-isocitrate (EC 4.2.1.3)
   enzyme: aconitase, encoded by DCAR_022565, DCAR_022564, DCAR_019766
10. D-threo-isocitrate => glyoxylate + succinate (EC 4.1.3.1)
   enzyme: isocitrate lyase, encoded by DCAR_021183, DCAR_012950, DCAR_019287
11. acetyl-CoA + H2O + glyoxylate => H+ + (S)-malate + coenzyme A (EC 2.3.3.9)
   enzyme: malate synthase A, encoded by DCAR_016413
12. (S)-malate + NAD+ <=> oxaloacetate + NADH + H+ (EC 1.1.1.37)
   enzyme: malate dehydrogenase, encoded by DCAR_021015, DCAR_007584, DCAR_017381, DCAR_017973, DCAR_023079, DCAR_016565, DCAR_006393, DCAR_010772, DCAR_000763, DCAR_003075, DCAR_001499, DCAR_031872, DCAR_031873, DCAR_024250, DCAR_026053, DCAR_018235, DCAR_016189, DCAR_010470, DCAR_027318, DCAR_027317, DCAR_021923, DCAR_019590, DCAR_028671, DCAR_017380
13. an electron-transfer quinone + succinate [in] <=> an electron-transfer quinol + fumarate [in] (EC 1.3.5.1; location: inner membrane (sensu Gram-negative Bacteria))
   enzyme: succinate dehydrogenase, encoded by DCAR_006145, DCAR_021751, DCAR_001865, DCAR_015085, DCAR_011283, DCAR_011510, DCAR_026116, DCAR_021985, DCAR_017270, DCAR_031298, DCAR_021442
   follows step 10
14. oxaloacetate + ATP <=> CO2 + phosphoenolpyruvate + ADP (EC 4.1.1.49)
   enzyme: phosphoenolpyruvate carboxykinase (ATP), encoded by DCAR_012840, DCAR_001956, DCAR_025844, DCAR_020420
   follows step 12

Genes (73): DCAR_006747, DCAR_005150, DCAR_004991, DCAR_008508, DCAR_015400, DCAR_009762, DCAR_010695, DCAR_014237, DCAR_011507, DCAR_021268, DCAR_031638, DCAR_027764, DCAR_027762, DCAR_030511, DCAR_002848, DCAR_028698, DCAR_027059, DCAR_012777, DCAR_004712, DCAR_001515, DCAR_008931, DCAR_024093, DCAR_027662, DCAR_027375, DCAR_009790, DCAR_012665, DCAR_029593, DCAR_022565, DCAR_022564, DCAR_019766, DCAR_021183, DCAR_012950, DCAR_019287, DCAR_016413, DCAR_021015, DCAR_007584, DCAR_017381, DCAR_017973, DCAR_023079, DCAR_016565, DCAR_006393, DCAR_010772, DCAR_000763, DCAR_003075, DCAR_001499, DCAR_031872, DCAR_031873, DCAR_024250, DCAR_026053, DCAR_018235, DCAR_016189, DCAR_010470, DCAR_027318, DCAR_027317, DCAR_021923, DCAR_019590, DCAR_028671, DCAR_017380, DCAR_006145, DCAR_021751, DCAR_001865, DCAR_015085, DCAR_011283, DCAR_011510, DCAR_026116, DCAR_021985, DCAR_017270, DCAR_031298, DCAR_021442, DCAR_012840, DCAR_001956, DCAR_025844, DCAR_020420

This is the pathway superpathway of glyoxylate cycle and fatty acid degradation

Identifier: PWY-561
Pathway class: Generation of Precursor Metabolites and Energy
Sub-pathways: glyoxylate cycle; fatty acid β-oxidation II (peroxisome)
Linked pathways: phosphoenolpyruvate -> gluconeogenesis I
Evidence in the reference record: computational

Summary (from the reference record of this pathway):
General Information: This superpathway links the conversion of fatty acids to carbohydrates. The conversion via glyoxylate cycle has been studied primarily in oil seed plants such as castor bean, peanut, sunflower, oilseed rape and the model plant Arabidopsis thaliana where lipids rather than carbohydrates are the major seed storage reserve. In this process fatty acids are converted to soluble carbohydrates, normally sucrose, which is subsequently translocated from lipid storage cells such as seed endosperm to growing seedlings. In some oilseed plants, such as Arabidopsis, which store lipids mainly in cotyledons of embryo instead of in endosperms, the conversion of lipids to sucrose for translocation is less significant. Some evidence suggests that stored lipids are involved in respiration by filling in the TCA cycle with intermediate products of the glyoxylate cycle [PMID 11173291]. At the onset of seed germination, lipids are broken down to fatty acids in the lipid bodies. The derived fatty acids then enter the glyoxysomes, which are specialized form of peroxisomes only present temporarily during seed germination. Within the glyoxysomes, fatty acids are broken down to Acetyl-CoA through fatty acid β-oxidation II (core pathway). Acetyl-CoA then enters the glyoxylate cycle. The net result of the glyoxylate cycle is the conversion of two molecules of acetyl-CoA to one succinate molecule. Succinate is believed to diffuse out of the glyoxysome and is converted to malate in the mitochondrion by sharing some same reactions of the TCA cycle. In the cytosol, malate is further converted to oxaloacetate and enters the gluconeogenesis pathway to produce glucose and ultimately sucrose.
